Entner-Doudoroff pathway in Vreelandella arcis

Class: Carbohydrate metabolism. Proteins placed by automatic annotation (unreviewed entries).

Member: phosphogluconate dehydratase (EC 4.2.1.12). Genes: edd (SAMN04487951_11235, A0A1H0GHE9)
  6-phospho-D-gluconate = 2-dehydro-3-deoxy-6-phospho-D-gluconate + H2O [RHEA:17277]
